A KEGG organism pathway
Organism: Mycobacterium antarcticum (Prokaryotes > Bacteria > Actinomycetota > Mycolicibacterium)
Genes are placed on KEGG's reference pathway by orthology. The organism may not use every step.
Only part of this genome's gene assignments is listed here.

Reaction sequence 1 (genes listed for only part of it):
(1) D-Fructose 6-phosphate => D-Glucosamine 6-phosphate. Reaction R00768.
(2) D-Glucosamine 6-phosphate <=> alpha-D-Glucosamine 1-phosphate. alpha-D-Glucosamine 1-phosphate <=> D-Glucosamine 6-phosphate (R02060, EC 5.4.2.10). Catalysed by phosphoglucosamine mutase: glmM (TUM20985_46200).
(3) alpha-D-Glucosamine 1-phosphate => N-Acetyl-alpha-D-glucosamine 1-phosphate. Acetyl-CoA + alpha-D-Glucosamine 1-phosphate <=> CoA + N-Acetyl-alpha-D-glucosamine 1-phosphate (R05332, EC 2.3.1.157). Catalysed by bifunctional UDP-N-acetylglucosamine pyrophosphorylase / glucosamine-1-phosphate N-acetyltransferase: glmU (TUM20985_11320).
(4) N-Acetyl-alpha-D-glucosamine 1-phosphate => UDP-N-acetyl-alpha-D-glucosamine. UTP + N-Acetyl-alpha-D-glucosamine 1-phosphate <=> Diphosphate + UDP-N-acetyl-alpha-D-glucosamine (R00416, EC 2.7.7.23). Catalysed by bifunctional UDP-N-acetylglucosamine pyrophosphorylase / glucosamine-1-phosphate N-acetyltransferase: glmU.
(5) UDP-N-acetyl-alpha-D-glucosamine => UDP-N-acetyl-3-(1-carboxyvinyl)-D-glucosamine. Phosphoenolpyruvate + UDP-N-acetyl-alpha-D-glucosamine <=> UDP-N-acetyl-3-(1-carboxyvinyl)-D-glucosamine + Orthophosphate (R00660, EC 2.5.1.7). Catalysed by UDP-N-acetylglucosamine 1-carboxyvinyltransferase: murA (TUM20985_15160).
(6) UDP-N-acetyl-3-(1-carboxyvinyl)-D-glucosamine => UDP-N-acetylmuramate. UDP-N-acetylmuramate + NAD+ <=> UDP-N-acetyl-3-(1-carboxyvinyl)-D-glucosamine + NADH + H+ (R03191, EC 1.3.1.98). Catalysed by UDP-N-acetylmuramate dehydrogenase: murB (TUM20985_50600). Alternatively: UDP-N-acetylmuramate + NADP+ <=> UDP-N-acetyl-3-(1-carboxyvinyl)-D-glucosamine + NADPH + H+ (R03192, EC 1.3.1.98). Catalysed by UDP-N-acetylmuramate dehydrogenase: murB.

Reaction sequence 2 (genes listed for only part of it):
(1) alpha-D-Glucose => alpha-D-Glucose 6-phosphate. Reaction R01786 or R02189.
(2) alpha-D-Glucose 6-phosphate <=> D-Glucose 1-phosphate. D-Glucose 1-phosphate <=> alpha-D-Glucose 6-phosphate (R00959, EC 5.4.2.2). Catalysed by phosphoglucomutase: pgm (TUM20985_40770).
(3) D-Glucose 1-phosphate <=> UDP-glucose. UTP + D-Glucose 1-phosphate <=> Diphosphate + UDP-glucose (R00289, EC 2.7.7.9). Catalysed by UTP--glucose-1-phosphate uridylyltransferase: galU (TUM20985_10390).

Reaction sequence 3:
(1) alpha-D-Galactose => alpha-D-Galactose 1-phosphate. ATP + alpha-D-Galactose <=> ADP + alpha-D-Galactose 1-phosphate (R01092, EC 2.7.1.6). Catalysed by galactokinase: galK (TUM20985_42870).
(2) alpha-D-Galactose 1-phosphate <=> UDP-alpha-D-galactose. UDP-glucose + alpha-D-Galactose 1-phosphate <=> D-Glucose 1-phosphate + UDP-alpha-D-galactose (R00955, EC 2.7.7.12). Catalysed by UDPglucose--hexose-1-phosphate uridylyltransferase: galT (TUM20985_42860).

Further reactions:
- D-Fructose 6-phosphate <=> D-Mannose 6-phosphate. D-Mannose 6-phosphate <=> D-Fructose 6-phosphate (R00772, EC 5.3.1.8). Catalysed by mannose-6-phosphate isomerase: manA (TUM20985_43900).
- UDP-alpha-D-galactose <=> UDP-alpha-D-galactofuranose (R00505, EC 5.4.99.9). Catalysed by UDP-galactopyranose mutase: TUM20985_03110.
- N-Acetyl-D-glucosamine 6-phosphate => D-Glucosamine 6-phosphate. N-Acetyl-D-glucosamine 6-phosphate + H2O <=> D-Glucosamine 6-phosphate + Acetate (R02059, EC 3.5.1.25). Catalysed by N-acetylglucosamine-6-phosphate deacetylase: nagA (TUM20985_41800).
- Chitobiose => N-Acetyl-D-glucosamine. Chitobiose + H2O <=> 2 N-Acetyl-D-glucosamine (R00022, EC 3.2.1.52). Catalysed by beta-N-acetylhexosaminidase: TUM20985_53780.
- alpha-D-Glucose 6-phosphate <=> beta-D-Fructose 6-phosphate (R02740, EC 5.3.1.9). Catalysed by glucose-6-phosphate isomerase: pgi (TUM20985_09970).
- alpha-D-Glucose 6-phosphate <=> D-Fructose 6-phosphate (R13199, EC 5.3.1.9). Catalysed by glucose-6-phosphate isomerase: pgi.
- D-Glucose 1-phosphate <=> ADP-glucose. ATP + D-Glucose 1-phosphate <=> Diphosphate + ADP-glucose (R00948, EC 2.7.7.27). Catalysed by glucose-1-phosphate adenylyltransferase: glgC (TUM20985_13650).
- UDP-L-arabinose <=> UDP-L-arabinofuranose (R09009, EC 5.4.99.9). Catalysed by UDP-galactopyranose mutase: TUM20985_03110.

The pathway described above: Amino sugar and nucleotide sugar metabolism - Mycobacterium antarcticum
KEGG pathway myq00520
Class: Metabolism > Glycan biosynthesis and metabolism

Modules complete in this genome:
- UDP-Glc biosynthesis, Glc => UDP-Glc (M00549)
- UDP-Gal biosynthesis, Gal => UDP-Gal (M00554)
- UDP-GlcNAc biosynthesis, prokaryotes, Fru-6P => UDP-GlcNAc (M00909)
- UDP-MurNAc biosynthesis, Fru-6P => UDP-MurNAc (M00995)
- UDP-Galf biosynthesis, UDP-Glc => UDP-Galf (M01004)
- GDP-Man biosynthesis, Fru-6P => GDP-Man (M01000)
